Organism: Capsicum annuum

Inferred computationally, by protein orthology, from the curated rice pathway; names of forms and residue numbers follow that pathway's proteins.

Steps (the source gives no order):

Step 1. Formation of L-Gln from L-Glu in cytosol
Equation: NH3 + ATP + L-Glu => ADP + L-Gln + Pi
Takes place in: cytosol
Catalysed by: Homologues of glutamate-ammonia ligase, glutamine synthetase activity (EC 6.3.1.2)
Where:
  L-Glu = L-glutamate(1-)
  L-Gln = L-glutamine zwitterion
  Homologues of glutamate-ammonia ligase = any of LOC107870519, LOC107870965, T459_13782
Leads on, in another pathway, to: glutamate synthesis (NADH dependent) plastidic

Step 2. nitrate reductase (NADH)
Equation: H+ + NADH + NO3- => H2O + NAD+ + Nitrite
Takes place in: cytosol
Catalysed by: LOC107867964, nitrate reductase (NADH) activity (EC 1.7.1.1)
Where:
  NO3- = nitrate

Members (4): LOC107867964, LOC107870519, LOC107870965, T459_13782

These steps make up the pathway: Nitrate assimilation
Plant Reactome R-CAN-1119291; GO: nitrate assimilation (GO:0042128)

Part of: Inorganic nutrients metabolism